# Protein homeostasis > protein quality control > cytosolic  Hsp70 chaperone system

Organism: Populus trichocarpa
Source: MapMan bin assignment (PLAZA 5.0)

Protein homeostasis > protein quality control > cytosolic  Hsp70 chaperone system > chaperone (Hsp70) (12):
- LOC18094241 (heat shock 70 kDa protein)
- LOC7474211 (heat shock 70 kDa protein 8)
- Potri.008G054900
- LOC18102723 (heat shock cognate 70 kDa protein 2)
- LOC7469823 (heat shock cognate 70 kDa protein 2)
- Potri.008G054700
- LOC7493237 (heat shock 70 kDa protein)
- LOC18102722 (heat shock cognate 70 kDa protein 2)
- LOC7458152 (heat shock 70 kDa protein 4)
- LOC18094242 (heat shock 70 kDa protein)
- LOC7469820 (heat shock cognate 70 kDa protein 2)
- LOC7473403 (heat shock 70 kDa protein 8)

Protein homeostasis > protein quality control > cytosolic  Hsp70 chaperone system > co-chaperone (Hsp40) (21):
- LOC7474531 (chaperone protein dnaJ 10)
- LOC18103065 (uncharacterized LOC18103065)
- LOC7470006 (chaperone protein dnaJ 10)
- LOC7466432 (chaperone protein dnaJ 10)
- LOC7474845 (uncharacterized LOC7474845)
- LOC18106805 (uncharacterized LOC18106805)
- LOC7483814 (dnaJ protein homolog 2)
- LOC18102353 (uncharacterized LOC18102353)
- LOC7491125 (dnaJ protein homolog)
- LOC7459968 (uncharacterized LOC7459968)
- LOC7458453 (chaperone protein dnaJ 10)
- LOC18107492 (uncharacterized LOC18107492)
- LOC18100675 (uncharacterized LOC18100675)
- LOC18105138 (dnaJ protein homolog ANJ1)
- LOC7469195 (chaperone protein dnaJ 10)
- LOC7490890 (dnaJ protein homolog)
- LOC7464013 (chaperone protein dnaJ 10)
- LOC7459973 (uncharacterized LOC7459973)
- LOC18106806 (uncharacterized LOC18106806)
- LOC7491603 (dnaJ protein homolog)
- LOC7473250 (uncharacterized LOC7473250)

Protein homeostasis > protein quality control > cytosolic  Hsp70 chaperone system > nucleotide exchange factor (FES1) (2):
LOC7486520 LOC7487265

Protein homeostasis > protein quality control > cytosolic  Hsp70 chaperone system > nucleotide exchange factor (BAG) (8):
LOC7476779, LOC7487813, LOC18095363, LOC7465835, LOC7478072, LOC7460378, LOC7482123, LOC7475006

Identifier: 19.1.5
Parent bin: Protein homeostasis > protein quality control
Child terms with annotated genes: Protein homeostasis > protein quality control > cytosolic  Hsp70 chaperone system > chaperone (Hsp70) (12); Protein homeostasis > protein quality control > cytosolic  Hsp70 chaperone system > co-chaperone (Hsp40) (21); Protein homeostasis > protein quality control > cytosolic  Hsp70 chaperone system > nucleotide exchange factor (FES1) (2); Protein homeostasis > protein quality control > cytosolic  Hsp70 chaperone system > nucleotide exchange factor (BAG) (8)
